IMP biosynthesis via de novo pathway in Caballeronia concitans

Class: Purine metabolism. Proteins placed by automatic annotation (unreviewed entries).

Sub-pathway: IMP from 5-formamido-1-(5-phospho-D-ribosyl)imidazole-4-carboxamide
Step 1 of 1: IMP cyclohydrolase (EC 3.5.4.10); phosphoribosylaminoimidazolecarboxamide formyltransferase (EC 2.1.2.3). Genes: purH (AWB72_00580, A0A658QRM5)
  IMP + H2O = 5-formamido-1-(5-phospho-D-ribosyl)imidazole-4-carboxamide [RHEA:18445]
  (6R)-10-formyltetrahydrofolate + 5-amino-1-(5-phospho-beta-D-ribosyl)imidazole-4-carboxamide = 5-formamido-1-(5-phospho-D-ribosyl)imidazole-4-carboxamide + (6S)-5,6,7,8-tetrahydrofolate [RHEA:22192]

Sub-pathway: N(1)-(5-phospho-D-ribosyl)glycinamide from 5-phospho-alpha-D-ribose 1-diphosphate
Step 1 of 2: amidophosphoribosyltransferase (EC 2.4.2.14). Genes: purF (AWB72_04152, A0A658R1I4)
  5-phospho-beta-D-ribosylamine + L-glutamate + diphosphate = 5-phospho-alpha-D-ribose 1-diphosphate + L-glutamine + H2O [RHEA:14905]
Step 2 of 2: phosphoribosylamine--glycine ligase (EC 6.3.4.13). Genes: purD (AWB72_01119, A0A658QSZ1)
  5-phospho-beta-D-ribosylamine + glycine + ATP = N(1)-(5-phospho-beta-D-ribosyl)glycinamide + ADP + phosphate + H(+) [RHEA:17453]

Sub-pathway: N(2)-formyl-N(1)-(5-phospho-D-ribosyl)glycinamide from N(1)-(5-phospho-D-ribosyl)glycinamide (10-formyl THF route)
Step 1 of 1: phosphoribosylglycinamide formyltransferase 1 (EC 2.1.2.2). Genes: purN (AWB72_00781, A0A658QS40)
  N(1)-(5-phospho-beta-D-ribosyl)glycinamide + (6R)-10-formyltetrahydrofolate = N(2)-formyl-N(1)-(5-phospho-beta-D-ribosyl)glycinamide + (6S)-5,6,7,8-tetrahydrofolate + H(+) [RHEA:15053]

Sub-pathway: N(2)-formyl-N(1)-(5-phospho-D-ribosyl)glycinamide from N(1)-(5-phospho-D-ribosyl)glycinamide (formate route)
Step 1 of 1: phosphoribosylglycinamide formyltransferase 2 (EC 6.3.1.21). Genes: purT (AWB72_01100, A0A658QSZ7)
  N(1)-(5-phospho-beta-D-ribosyl)glycinamide + formate + ATP = N(2)-formyl-N(1)-(5-phospho-beta-D-ribosyl)glycinamide + ADP + phosphate + H(+) [RHEA:24829]

Sub-pathway: 5-amino-1-(5-phospho-D-ribosyl)imidazole from N(2)-formyl-N(1)-(5-phospho-D-ribosyl)glycinamide
Step 1 of 2: phosphoribosylformylglycinamidine synthase (EC 6.3.5.3). Genes: purL (AWB72_03014, A0A658QYC2)
  N(2)-formyl-N(1)-(5-phospho-beta-D-ribosyl)glycinamide + L-glutamine + ATP + H2O = 2-formamido-N(1)-(5-O-phospho-beta-D-ribosyl)acetamidine + L-glutamate + ADP + phosphate + H(+) [RHEA:17129]
Step 2 of 2: phosphoribosylformylglycinamidine cyclo-ligase (EC 6.3.3.1). Genes: purM (AWB72_00673, A0A658QRQ1)
  2-formamido-N(1)-(5-O-phospho-beta-D-ribosyl)acetamidine + ATP = 5-amino-1-(5-phospho-beta-D-ribosyl)imidazole + ADP + phosphate + H(+) [RHEA:23032]

Sub-pathway: 5-amino-1-(5-phospho-D-ribosyl)imidazole-4-carboxylate from 5-amino-1-(5-phospho-D-ribosyl)imidazole (N5-CAIR route)
Step 1 of 2: 5-(carboxyamino)imidazole ribonucleotide synthase (EC 6.3.4.18). Genes: purK (AWB72_00708, A0A658QRT5)
  5-amino-1-(5-phospho-beta-D-ribosyl)imidazole + hydrogencarbonate + ATP = 5-carboxyamino-1-(5-phospho-D-ribosyl)imidazole + ADP + phosphate + 2 H(+) [RHEA:19317]
Step 2 of 2: 5-(carboxyamino)imidazole ribonucleotide mutase (EC 5.4.99.18). Genes: purE (AWB72_00707, A0A658QRZ6)
  5-carboxyamino-1-(5-phospho-D-ribosyl)imidazole + H(+) = 5-amino-1-(5-phospho-D-ribosyl)imidazole-4-carboxylate [RHEA:13193]

Sub-pathway: 5-amino-1-(5-phospho-D-ribosyl)imidazole-4-carboxamide from 5-amino-1-(5-phospho-D-ribosyl)imidazole-4-carboxylate
Step 1 of 2: phosphoribosylaminoimidazolesuccinocarboxamide synthase (EC 6.3.2.6). Genes: purC (AWB72_00706, A0A658QRS8)
  5-amino-1-(5-phospho-D-ribosyl)imidazole-4-carboxylate + L-aspartate + ATP = (2S)-2-[5-amino-1-(5-phospho-beta-D-ribosyl)imidazole-4-carboxamido]succinate + ADP + phosphate + 2 H(+) [RHEA:22628]
Step 2 of 2: adenylosuccinate lyase (EC 4.3.2.2). Genes: AWB72_03982 (A0A658R129)
  N(6)-(1,2-dicarboxyethyl)-AMP = fumarate + AMP [RHEA:16853]
  (2S)-2-[5-amino-1-(5-phospho-beta-D-ribosyl)imidazole-4-carboxamido]succinate = 5-amino-1-(5-phospho-beta-D-ribosyl)imidazole-4-carboxamide + fumarate [RHEA:23920]

Sub-pathway: formate from 10-formyl-5,6,7,8-tetrahydrofolate
Step 1 of 1: formyltetrahydrofolate deformylase (EC 3.5.1.10). Genes: purU (AWB72_00512, A0A658QRC0), purU (AWB72_03849, A0A658R0N5)
  (6R)-10-formyltetrahydrofolate + H2O = (6S)-5,6,7,8-tetrahydrofolate + formate + H(+) [RHEA:19833]
